Pathway: Epstein-Barr virus infection - Myotis davidii (David's myotis)
KEGG pathway myd05169
Organism: Myotis davidii (David's myotis) (Eukaryotes > Animals > Mammals > Chiroptera)
The steps and any description are KEGG's general ones. This genome's genes are matched to them by orthology.
Class: Human Diseases > Infectious disease: viral

[Interactions and regulation (reference wiring, genes placed by orthology)]
  TLR2 activates MYD88.
  MYD88 activates IRAK4/IRAK1.
  IRAK4/IRAK1 activates TAB1/TAB2.
  NFKB1/RELA dissociates from NFKBIB/NFKBIA/NFKBIE.
  NFKB1/RELA induces expression of TNF and IL6.
  FAS activates FADD.
  FADD activates CASP8.
  CASP8 activates CASP3 and BID.
  BID activates BAX/BAK1.
  BAX/BAK1 indirectly activates 102752458 [CYC] group (102752458 [CYC], 102759877 [CYC], 102771029 [CYC], 102774832 [CYC]).
  102752458 [CYC] group activates APAF1.
  APAF1 activates CASP9.
  CASP9 activates CASP3.
  RIGI activates MAVS.
  MAVS activates the complex of TRAF6 + MAP3K7 + TAB1/TAB2 and TRAF3.
  The complex of TRAF6 + MAP3K7 + TAB1/TAB2 activates CHUK/IKBKB/IKBKG by phosphorylation.
  CHUK/IKBKB/IKBKG phosphorylates NFKBIB/NFKBIA/NFKBIE.
  TRAF3 activates the complex of TBK1 + IKBKE.
  The complex of TBK1 + IKBKE activates IRF3 by phosphorylation.
  IRF3 induces expression of 102766079 [IFNA] and IFNB1.
  IFNB1/102766079 [IFNA] activates IFNAR1/IFNAR2.
  IFNAR1/IFNAR2 activates JAK1 and TYK2.
  JAK1 activates the complex of STAT1 + STAT2 + IRF9.
  The complex of STAT1 + STAT2 + IRF9 induces expression of OAS3/OAS2/OAS1, CXCL10 and ISG15.
  TYK2 activates the complex of STAT1 + STAT2 + IRF9.
  The complex of TAP1/TAP2 + TAPBP binds the complex of PDIA3 + CALR.
  The complex of PDIA3 + CALR binds 102752096 [MHC1] group (102752096 [MHC1], 102754820 [MHC1], 102765334 [MHC1], 102770250 [MHC1]).
  102752096 [MHC1] group binds B2M.
  The complex of SIN3A + SAP30/SAP30L + CIRSR + HDAC1/HDAC2 inhibits RBPJL/RBPJ.
  RBPJL/RBPJ induces expression of 102761318 [CR2], HES1, FCER2, RUNX3 and MYC.
  USP7 activates TP53.
  TP53 induces expression of CDKN1A, GADD45B/GADD45A/GADD45G, BAX, BAK1, DDB2 and POLK.
  TRAF3/TRAF5 indirectly activates PIK3CA group (PIK3CA, PIK3CB, PIK3CD, PIK3R1, PIK3R3, PIK3R2) and MAP3K14.
  MAP3K14 activates CHUK by phosphorylation.
  CHUK activates RELB/NFKB2 by phosphorylation.
  RELB/NFKB2 induces expression of FCER2, ENTPD1/ENTPD8/ENTPD3, CD40, CD44, ITGAL, CD58, ICAM1, VIM, TNFAIP3 and BCL2.
  PIK3CA group activates Phosphatidylinositol-3,4,5-trisphosphate.
  Phosphatidylinositol-3,4,5-trisphosphate activates AKT3/AKT2.
  NFKB1/RELA induces expression of FCER2, ENTPD1/ENTPD8/ENTPD3, CD40, CD44, ITGAL, CD58, ICAM1, VIM, TNFAIP3 and BCL2.
  MDM2 inhibits TP53 by ubiquitination.
  TRADD indirectly activates MAP3K14.
  TRADD activates the complex of TRAF6 + TAB1/TAB2 + MAP3K7 and the complex of TRAF2 + RIPK1.
  The complex of TRAF2 + RIPK1 activates MAP2K3/MAP2K6.
  MAP2K3/MAP2K6 activates MAPK14 group (MAPK14, MAPK13, MAPK12, MAPK11) by phosphorylation.
  MAPK14 group activates JUN/JUNB by phosphorylation.
  JUN/JUNB induces expression of FCER2, ENTPD1/ENTPD8/ENTPD3, CD40, CD44, ITGAL, CD58, ICAM1, VIM, TNFAIP3 and BCL2.
  MAP3K7 activates CHUK/IKBKB/IKBKG and MAP2K4/MAP2K7 by phosphorylation.
  MAP2K4/MAP2K7 activates MAPK8/MAPK9/102775351 [JNK] by phosphorylation.
  MAPK8/MAPK9/102775351 [JNK] activates JUN/JUNB by phosphorylation.
  NEDD4 inhibits LYN and SYK by ubiquitination.
  SYK activates PIK3CA group.
  PIK3CA group activates RAC1.
  LYN activates PIK3CA group.
  JAK3 activates the complex of STAT1 + STAT3.
  SKP2 inhibits CDKN1B by ubiquitination.
  CDKN1B inhibits the complex of CDK4/CDK6 + CCND1/CCND2/CCND3 and the complex of CDK2 + CCNA1 group (CCNA1, CCNA2, CCNE2, CCNE1).
  The complex of CDK2 + CCNA1 group phosphorylates RB1.
  RB1 dissociates from E2F1/E2F2/E2F3.
  The complex of CDK4/CDK6 + CCND1/CCND2/CCND3 phosphorylates RB1.
  CDKN1A inhibits the complex of CDK4/CDK6 + CCND1/CCND2/CCND3 and the complex of CDK2 + CCNA1 group.
  SKP2 activates RB1 by ubiquitination.
  102754308 [IGH]/107181583 [IGH]/107182802 [IGH] activates LYN and SYK.
  SYK activates the complex of BTK + BLNK.
  SYK indirectly activates SYK.
  The complex of BTK + BLNK activates PLCG2.
  PLCG2 activates D-myo-Inositol 1,4,5-trisphosphate.
  LYN activates the complex of BTK + BLNK.
  LYN indirectly activates LYN.

[Genes]
  PIK3CA (102758951): phosphatidylinositol-4,5-bisphosphate 3-kinase catalytic subunit alpha [K00922; EC 2.7.1.153]
  PIK3CB (102764343): phosphatidylinositol-4,5-bisphosphate 3-kinase catalytic subunit beta [K00922; EC 2.7.1.153]
  PIK3CD (102766356): phosphatidylinositol-4,5-bisphosphate 3-kinase catalytic subunit delta [K00922; EC 2.7.1.153]
  ENTPD1 (102752806): ectonucleoside triphosphate diphosphohydrolase 1 [K01510; EC 3.6.1.5]
  ENTPD8 (102755153): ectonucleoside triphosphate diphosphohydrolase 8 [K01510; EC 3.6.1.5]
  ENTPD3 (102774497): ectonucleoside triphosphate diphosphohydrolase 3 [K01510; EC 3.6.1.5]
  APAF1 (102773861): apoptotic peptidase activating factor 1 [K02084]
  CDK4 (102758995): cyclin dependent kinase 4 [K02089; EC 2.7.11.22]
  CDK6 (102760528): cyclin dependent kinase 6 [K02091; EC 2.7.11.22]
  BAX (102761803): BCL2 associated X, apoptosis regulator [K02159]
  BCL2 (102769473): BCL2, apoptosis regulator [K02161]
  CASP3 (102760961): caspase 3 [K02187; EC 3.4.22.56]
  CDK2 (102756838): cyclin dependent kinase 2 [K02206; EC 2.7.11.22]
  FADD (102756704): Fas associated via death domain [K02373]
  NFKB1 (102770715): nuclear factor kappa B subunit 1 [K02580]
  NFKBIB (102768871): NFKB inhibitor beta [K02581]
  PIK3R1 (102753036): phosphoinositide-3-kinase regulatory subunit 1 [K02649]
  PIK3R3 (102760468): phosphoinositide-3-kinase regulatory subunit 3 [K02649]
  PIK3R2 (102763670): phosphoinositide-3-kinase regulatory subunit 2 [K02649]
  RIPK1 (102770973): receptor interacting serine/threonine kinase 1 [K02861; EC 2.7.11.1]
  PSMD2 (102767250): proteasome 26S subunit, non-ATPase 2 [K03028]
  102763465: 26S proteasome regulatory subunit N10 [K03029]
  PSMD4 (107181822): proteasome 26S subunit, non-ATPase 4 [K03029]
  PSMD14 (102762643): proteasome 26S subunit, non-ATPase 14 [K03030]
  PSMD8 (102760917): proteasome 26S subunit, non-ATPase 8 [K03031]
  PSMD1 (102762248): proteasome 26S subunit, non-ATPase 1 [K03032]
  PSMD3 (102752324): proteasome 26S subunit, non-ATPase 3 [K03033]
  PSMD12 (102766887): proteasome 26S subunit, non-ATPase 12 [K03035]
  PSMD11 (102775535): proteasome 26S subunit, non-ATPase 11 [K03036]
  PSMD6 (102751972): proteasome 26S subunit, non-ATPase 6 [K03037]
  PSMD7 (102763588): proteasome 26S subunit, non-ATPase 7 [K03038]
  PSMD13 (102763814): proteasome 26S subunit, non-ATPase 13 [K03039]
  PSMC2 (102762024): proteasome 26S subunit, ATPase 2 [K03061]
  PSMC1 (102755508): proteasome 26S subunit, ATPase 1 [K03062]
  PSMC4 (102773354): proteasome 26S subunit, ATPase 4 [K03063]
  PSMC6 (102772721): proteasome 26S subunit, ATPase 6 [K03064]
  PSMC3 (102769833): proteasome 26S subunit, ATPase 3 [K03065]
  PSMC5 (102751479): proteasome 26S subunit, ATPase 5 [K03066]
  TNF (102758774): tumor necrosis factor [K03156]
  CD40 (102764122): CD40 molecule [K03160]
  TRADD (102757347): TNFRSF1A associated via death domain [K03171]
  TRAF2 (102772361): TNF receptor associated factor 2 [K03173; EC 2.3.2.27]
  TRAF3 (102771530): TNF receptor associated factor 3 [K03174]
  TRAF6 (102765934): TNF receptor associated factor 6 [K03175; EC 2.3.2.27]
  POLK (102767828): DNA polymerase kappa [K03511; EC 2.7.7.7]
  SKP2 (102770564): S-phase kinase associated protein 2 [K03875]
  102761318: complement receptor type 2 [K04012]
  MYC (102758544): v-myc avian myelocytomatosis viral oncogene homolog [K04377]
  FAS (102760302): Fas cell surface death receptor [K04390]
  RAC1 (102759477): ras-related C3 botulinum toxin substrate 1 (rho family, small GTP binding protein Rac1) [K04392]
  CASP8 (102761550): caspase 8 [K04398; EC 3.4.22.61]
  CASP9 (102759481): caspase 9 [K04399; EC 3.4.22.62]
  GADD45B (102751752): growth arrest and DNA damage inducible beta [K04402]
  GADD45A (102752386): growth arrest and DNA damage inducible alpha [K04402]
  GADD45G (102771581): growth arrest and DNA damage inducible gamma [K04402]
  TAB1 (102752149): TGF-beta activated kinase 1 (MAP3K7) binding protein 1 [K04403]
  TAB2 (102770532): TGF-beta activated kinase 1/MAP3K7 binding protein 2 [K04404]
  MAP3K7 (102763957): mitogen-activated protein kinase kinase kinase 7 [K04427; EC 2.7.11.25]
  MAP2K4 (102769098): mitogen-activated protein kinase kinase 4 [K04430; EC 2.7.12.2]
  MAP2K7 (102760954): mitogen-activated protein kinase kinase 7 [K04431; EC 2.7.12.2]
  MAP2K3 (102765923): mitogen-activated protein kinase kinase 3 [K04432; EC 2.7.12.2]
  MAP2K6 (102759247): mitogen-activated protein kinase kinase 6 [K04433; EC 2.7.12.2]
  MAPK8 (102764416): mitogen-activated protein kinase 8 [K04440; EC 2.7.11.24]
  MAPK9 (102772062): mitogen-activated protein kinase 9 [K04440; EC 2.7.11.24]
  102775351: mitogen-activated protein kinase 10 [K04440; EC 2.7.11.24]
  MAPK14 (102755728): mitogen-activated protein kinase 14 [K04441; EC 2.7.11.24]
  MAPK13 (102756012): mitogen-activated protein kinase 13 [K04441; EC 2.7.11.24]
  MAPK12 (102770021): mitogen-activated protein kinase 12 [K04441; EC 2.7.11.24]
  MAPK11 (102770309): mitogen-activated protein kinase 11 [K04441; EC 2.7.11.24]
  JUN (102752693): Jun proto-oncogene, AP-1 transcription factor subunit [K04448]
  JUNB (107183844): JunB proto-oncogene, AP-1 transcription factor subunit [K04448]
  TP53 (102759012): tumor protein p53 [K04451]
  AKT3 (102772266): AKT serine/threonine kinase 3 [K04456; EC 2.7.11.1]
  AKT2 (102773065): AKT serine/threonine kinase 2 [K04456; EC 2.7.11.1]
  MAP3K14 (102762988): mitogen-activated protein kinase kinase kinase 14 [K04466; EC 2.7.11.25]
  CHUK (102760888): conserved helix-loop-helix ubiquitous kinase [K04467; EC 2.7.11.10]
  NFKB2 (102762701): nuclear factor kappa B subunit 2 [K04469]
  CCND1 (102759793): cyclin D1 [K04503]
  STAT3 (102752037): signal transducer and activator of transcription 3 [K04692]
  IRF9 (102768335): interferon regulatory factor 9 [K04693]
  BID (102751916): BH3 interacting domain death agonist [K04726]
  MYD88 (107183283): myeloid differentiation primary response 88 [K04729]
  IRAK1 (102765985): interleukin 1 receptor associated kinase 1 [K04730; EC 2.7.11.1]
  IRAK4 (102754676): interleukin 1 receptor associated kinase 4 [K04733; EC 2.7.11.1]
  NFKBIA (102763089): NFKB inhibitor alpha [K04734]
  RELA (102770704): RELA proto-oncogene, NF-kB subunit [K04735]
  IFNAR1 (102772617): interferon alpha and beta receptor subunit 1 [K05130]
  IFNAR2 (102772901): interferon alpha and beta receptor subunit 2 [K05131]
  IL6 (102760336): interleukin 6 [K05405]
  TBK1 (102769631): TANK binding kinase 1 [K05410; EC 2.7.11.10]
  IRF3 (102760165): interferon regulatory factor 3 [K05411]
  102766079: interferon alpha [K05414]
  IFNB1 (102765800): interferon beta 1 [K05415]
  TAP1 (102761514): transporter 1, ATP binding cassette subfamily B member [K05653; EC 7.4.2.14]
  TAP2 (102768370): transporter 2, ATP binding cassette subfamily B member [K05654; EC 7.4.2.14]
  ITGAL (102754113): integrin subunit alpha L [K05718]
  LYN (102755397): LYN proto-oncogene, Src family tyrosine kinase [K05854; EC 2.7.10.2]
  SYK (102772593): spleen associated tyrosine kinase [K05855; EC 2.7.10.2]
  PLCG2 (102773476): phospholipase C gamma 2 [K05859; EC 3.1.4.11]
  NFKBIE (102774530): NFKB inhibitor epsilon [K05872]
  RBPJL (102767994): recombination signal binding protein for immunoglobulin kappa J region like [K06053]
  RBPJ (102768470): recombination signal binding protein for immunoglobulin kappa J region [K06053]
  HES1 (102755556): hes family bHLH transcription factor 1 [K06054]
  102772926: SNW domain-containing protein 1 [K06063]
  SNW1 (102774373): SNW domain-containing protein 1 [K06063]
  CIRSR (102763094): CBF1 interacting corepressor [K06066]
  HDAC1 (102764610): histone deacetylase 1 [K06067; EC 3.5.1.98]
  HDAC2 (102773716): histone deacetylase 2 [K06067; EC 3.5.1.98]
  CD44 (102773019): CD44 antigen [K06256]
  CD3D (102753304): CD3d molecule [K06450]
  CD3E (102753033): CD3e molecule [K06451]
  CD3G (102753586): CD3g molecule [K06452]
  CD247 (102756759): CD247 molecule [K06453]
  CD19 (102763462): CD19 molecule [K06465]
  FCER2 (102753009): low affinity immunoglobulin epsilon Fc receptor [K06468]
  ICAM1 (102767600): intercellular adhesion molecule 1 [K06490]
  CD58 (102764444): CD58 antigen [K06492]
  RB1 (102766251): RB transcriptional corepressor 1 [K06618]
  E2F3 (102768307): E2F transcription factor 3 [K06620]
  CDKN1B (102767192): cyclin dependent kinase inhibitor 1B [K06624]
  CDKN1A (102773038): cyclin dependent kinase inhibitor 1A [K06625]
  CCNE2 (102763547): cyclin E2 [K06626]
  CCNE1 (102769827): cyclin E1 [K06626]
  CCNA1 (102752341): cyclin A1 [K06627]
  CCNA2 (102758841): cyclin A2 [K06627]
  MDM2 (102771162): MDM2 proto-oncogene [K06643; EC 2.3.2.27]
  102757859: 26S proteasome regulatory subunit N13 [K06691]
  ADRM1 (102766550): adhesion regulating molecule 1 [K06691]
  102752096: HLA class I histocompatibility antigen, B-7 alpha chain [K06751]
  102754820: BOLA class I histocompatibility antigen, alpha chain BL3-7-like [K06751]
  102765334: patr class I histocompatibility antigen, A-2 alpha chain [K06751]
  102770250: HLA class I histocompatibility antigen, B-67 alpha chain-like [K06751]
  102751491: DLA class II histocompatibility antigen, DR-1 beta chain [K06752]
  102753992: HLA class II histocompatibility antigen, DRB1-4 beta chain [K06752]
  102754327: boLa class II histocompatibility antigen, DQB*0101 beta chain-like [K06752]
  102754620: HLA class II histocompatibility antigen, DQ alpha 1 chain-like [K06752]
  102755222: SLA class II histocompatibility antigen, DQ haplotype D alpha chain-like [K06752]
  102760150: H-2 class II histocompatibility antigen, E-S beta chain [K06752]
  102760404: SLA class II histocompatibility antigen, DQ haplotype D alpha chain-like [K06752]
  102760441: HLA class II histocompatibility antigen, DRB1-16 beta chain [K06752]
  102760728: HLA class II histocompatibility antigen, DR beta 5 chain [K06752]
  102760947: HLA class II histocompatibility antigen, DM alpha chain [K06752]
  102761022: DLA class II histocompatibility antigen, DR-1 beta chain-like [K06752]
  102761229: HLA class II histocompatibility antigen, DM beta chain [K06752]
  102761265: uncharacterized LOC102761265 [K06752]
  102762190: HLA class II histocompatibility antigen, DQ beta 1 chain-like [K06752]
  102762376: DLA class II histocompatibility antigen, DR-1 beta chain-like [K06752]
  102762659: HLA class II histocompatibility antigen, DR beta 5 chain [K06752]
  102762831: HLA class II histocompatibility antigen, DRB1-4 beta chain-like [K06752]
  102762934: DLA class II histocompatibility antigen, DR-1 beta chain [K06752]
  102764926: SLA class II histocompatibility antigen, DQ haplotype D alpha chain [K06752]
  102767515: HLA class II histocompatibility antigen, DP beta 1 chain [K06752]
  102767794: RLA class II histocompatibility antigen, DP alpha-1 chain-like [K06752]
  102768653: rano class II histocompatibility antigen, A beta chain [K06752]
  102768940: HLA class II histocompatibility antigen, DQ alpha 2 chain [K06752]
  102769789: HLA class II histocompatibility antigen, DQ beta 1 chain-like [K06752]
  102770559: SLA class II histocompatibility antigen, DQ haplotype D alpha chain [K06752]
  102770854: HLA class II histocompatibility antigen, DQ beta 1 chain-like [K06752]
  102774029: boLa class II histocompatibility antigen, DQB*0101 beta chain [K06752]
  102774320: HLA class II histocompatibility antigen, DQ alpha 2 chain [K06752]
  102754308: putative V-set and immunoglobulin domain-containing-like protein IGHV4OR15-8 [K06856]
  107181583: putative V-set and immunoglobulin domain-containing-like protein IGHV4OR15-8 [K06856]
  107182802: putative V-set and immunoglobulin domain-containing-like protein IGHV4OR15-8 [K06856]
  IKBKB (102773824): inhibitor of nuclear factor kappa B kinase subunit beta [K07209; EC 2.7.11.10]
  IKBKG (102772051): inhibitor of nuclear factor kappa B kinase subunit gamma [K07210]
  IKBKE (102760291): inhibitor of nuclear factor kappa B kinase subunit epsilon [K07211; EC 2.7.11.10]
  BTK (102758552): Bruton tyrosine kinase [K07370; EC 2.7.10.2]
  BLNK (102769270): B-cell linker [K07371]
  VIM (102768637): vimentin [K07606]
  B2M (102754318): beta-2-microglobulin [K08055]
  PDIA3 (102775509): protein disulfide isomerase family A member 3 [K08056; EC 5.3.4.1]
  CALR (102752004): calreticulin [K08057]
  TAPBP (102766097): TAP binding protein (tapasin) [K08058]
  102752458: cytochrome c [K08738]
  102759877: cytochrome c [K08738]
  102771029: cytochrome c [K08738]
  102774832: cytochrome c [K08738]
  RELB (102759568): RELB proto-oncogene, NF-kB subunit [K09253]
  RUNX3 (102753746): runt related transcription factor 3 [K09279]
  E2F2 (102755439): E2F transcription factor 2 [K09389]
  TRAF5 (102764568): TNF receptor associated factor 5 [K09849]
  DDB2 (102756511): damage specific DNA binding protein 2 [K10140]
  CCND2 (102755701): cyclin D2 [K10151]
  CCND3 (102756923): cyclin D3 [K10152]
  TLR2 (102761137): toll like receptor 2 [K10159]
  NEDD4 (102761452): neural precursor cell expressed, developmentally down-regulated 4, E3 ubiquitin protein ligase [K10591; EC 2.3.2.26]
  107184444: T cell receptor alpha chain V region [K10784]
  102759035: T-cell receptor beta chain V region [K10785]
  SEM1 (102775014): SEM1, 26S proteasome complex subunit [K10881]
  JAK1 (102756517): Janus kinase 1 [K11217; EC 2.7.10.2]
  JAK3 (102767426): Janus kinase 3 [K11218; EC 2.7.10.2]
  TYK2 (102751430): tyrosine kinase 2 [K11219; EC 2.7.10.2]
  STAT1 (102757059): signal transducer and activator of transcription 1 [K11220]
  STAT2 (102766233): signal transducer and activator of transcription 2 [K11221]
  SIN3A (102768870): SIN3 transcription regulator family member A [K11644]
  USP7 (102765208): ubiquitin specific peptidase 7 [K11838; EC 3.4.19.12]
  TNFAIP3 (102761078): TNF alpha induced protein 3 [K11859; EC 3.4.19.12]
  ISG15 (102760772): ISG15 ubiquitin-like modifier [K12159]
  RIGI (102751776): DExD/H-box helicase 58 [K12646; EC 5.6.2.6]
  MAVS (102767843): mitochondrial antiviral signaling protein [K12648]
  CXCL10 (102773477): C-X-C motif chemokine ligand 10 [K12671]
  BAK1 (102764949): BCL2 antagonist/killer 1 [K14021]
  OAS3 (102756142): 2'-5'-oligoadenylate synthetase 3 [K14216; EC 2.7.7.84]
  OAS2 (102756409): 2'-5'-oligoadenylate synthetase 2 [K14216; EC 2.7.7.84]
  OAS1 (102759968): 2'-5'-oligoadenylate synthetase 1 [K14216; EC 2.7.7.84]
  BCL2L11 (102755481): Bcl-2-like protein 11 [K16341]
  E2F1 (102759026): E2F transcription factor 1 [K17454]
  SAP30 (102768086): histone deacetylase complex subunit SAP30 [K19202]
  SAP30L (102775444): histone deacetylase complex subunit SAP30 [K19202]
  TAPBPL (102767086): tapasin-related protein [K28445]
